RNA biosynthesis > RNA polymerase II-dependent transcription > transcription co-activation > TAF module shared with SAGA/TFIId complexes > component TAF5
Selaginella moellendorffii, MapMan bin assignment (PLAZA 5.0)

Identifier: 15.3.4.1.1
Parent bin: RNA biosynthesis > RNA polymerase II-dependent transcription > transcription co-activation > TAF module shared with SAGA/TFIId complexes

Genes assigned to this bin (1):
- SMO118G0104
